7-cyano-7-deazaguanine biosynthesis in Brevundimonas alba

Class: Purine metabolism. Proteins placed by automatic annotation (unreviewed entries).

Member: 6-carboxytetrahydropterin synthase (EC 4.1.2.50). Genes: GGQ87_002180 (A0A7X6BPK8)
  7,8-dihydroneopterin 3'-triphosphate + H2O = 6-carboxy-5,6,7,8-tetrahydropterin + triphosphate + acetaldehyde + 2 H(+) [RHEA:27966]
Member: 7-carboxy-7-deazaguanine synthase (EC 4.3.99.3). Genes: queE (GGQ87_002179, A0A7X6BPE0)
  6-carboxy-5,6,7,8-tetrahydropterin + H(+) = 7-carboxy-7-carbaguanine + NH4(+) [RHEA:27974]
Member: 7-cyano-7-deazaguanine synthase (EC 6.3.4.20). Genes: queC (GGQ87_002178, A0A7X5YL16)
  7-carboxy-7-carbaguanine + NH4(+) + 2 ATP = 7-cyano-7-carbaguanine + 2 AMP + 2 diphosphate + 2 H(+) [RHEA:27982]
